L-arabinose degradation via L-ribulose in Pantoea latae

Class: Carbohydrate degradation. Proteins placed by automatic annotation (unreviewed entries).

Sub-pathway: D-xylulose 5-phosphate from L-arabinose (bacterial route)
Step 1 of 3: L-arabinose isomerase (EC 5.3.1.4). Genes: araA (B2J69_06235, A0A1V9DMN9)
  beta-L-arabinopyranose = L-ribulose [RHEA:14821]
Step 2 of 3: ribulokinase (EC 2.7.1.16). Genes: araB (B2J69_06240, A0A1V9DMN8)
  L-ribulose + ATP = L-ribulose 5-phosphate + ADP + H(+) [RHEA:22072]
  D-ribulose + ATP = D-ribulose 5-phosphate + ADP + H(+) [RHEA:17601]
